Organism: Brachypodium distachyon
Source: MapMan bin assignment (PLAZA 5.0)

Genes assigned to this bin (1):
- LOC100827159 (sphingosine-1-phosphate lyase)

MapMan bin: Lipid metabolism > lipid degradation > sphingolipid degradation > sphingosine-1-phosphate lyase
Identifier: 5.7.5.4
Parent bin: Lipid metabolism > lipid degradation > sphingolipid degradation
